Pathway: Selenocompound metabolism - Legionella spiritensis
KEGG pathway lss00450
Organism: Legionella spiritensis (Prokaryotes > Bacteria > other Gammaproteobacteria > Legionella)
Derived from the reference map by orthology, which does not show that the pathway is active here.
Class: Metabolism > Metabolism of other amino acids

Reactions:
* L-Selenocysteine => L-Alanine + Hydrogen selenide. L-Selenocysteine + Reduced acceptor <=> Hydrogen selenide + L-Alanine + Acceptor (R03599, EC 4.4.1.16). Catalysed by cysteine desulfurase / selenocysteine lyase: sufS (NCTC12082_01151).
* Selenate => Adenylyl selenate. ATP + Selenate <=> Diphosphate + Adenylyl selenate (R04929, EC 2.7.7.4). Catalysed by bifunctional enzyme CysN/CysC: cysNC (NCTC12082_00078); sulfate adenylyltransferase subunit 2: cysD (NCTC12082_00077).
* L-Selenocystathionine => Selenohomocysteine. L-Selenocystathionine + H2O <=> Selenohomocysteine + Ammonia + Pyruvate (R04941, EC 4.4.1.13). Catalysed by cysteine-S-conjugate beta-lyase: metC (NCTC12082_00148).
* L-Selenomethionine => Selenomethionyl-tRNA(Met). ATP + L-Selenomethionine + tRNA(Met) <=> AMP + Diphosphate + Selenomethionyl-tRNA(Met) (R04773, EC 6.1.1.10). Catalysed by methionyl-tRNA synthetase: metG (NCTC12082_02132).
* Selenite => Hydrogen selenide. Hydrogen selenide + 3 NADP+ + 3 H2O <=> Selenite + 3 NADPH + 5 H+ (R03596, EC 1.8.1.9). Catalysed by thioredoxin reductase (NADPH): trxB (NCTC12082_00999).
* Methylselenic acid => Methaneselenol. 2 NADPH + 2 H+ + Methylselenic acid <=> 2 NADP+ + 2 H2O + Methaneselenol (R09372, EC 1.8.1.9). Catalysed by thioredoxin reductase (NADPH): trxB.
